MapMan bin: Protein biosynthesis > ribosome biogenesis > small ribosomal subunit (SSU) > SSU processome > pre-40S ribosomal subunit nuclear assembly > UtpA module > assembly factor (UTP4/PCN)
Species: Olea europaea
Database: MapMan bin assignment (PLAZA 5.0)
Identifier: 17.1.3.2.1.2.1
Parent bin: Protein biosynthesis > ribosome biogenesis > small ribosomal subunit (SSU) > SSU processome > pre-40S ribosomal subunit nuclear assembly > UtpA module

Genes assigned to this bin (3):
- Oeu014279.1
- Oeu036976.1
- Oeu053086.3
